Calcium signaling pathway - Anguilla rostrata (American eel)
KEGG pathway arot04020
Organism: Anguilla rostrata (American eel) (Eukaryotes > Animals > Fishes > other Teleostei)
Derived from the reference map by orthology, which does not show that the pathway is active here.
Class: Environmental Information Processing > Signal transduction

Ca2+ that enters the cell from the outside is a principal source of signal Ca2+. Entry of Ca2+ is driven by the presence of a large electrochemical gradient across the plasma membrane. Cells use this external source of signal Ca2+ by activating various entry channels with widely different properties. The voltage-operated channels (VOCs) are found in excitable cells and generate the rapid Ca2+ fluxes that control fast cellular processes. There are many other Ca2+-entry channels, such as the receptor-operated channels (ROCs), for example the NMDA (N-methyl-D-aspartate) receptors (NMDARs) that respond to glutamate. There also are second-messenger-operated channels (SMOCs) and store-operated channels (SOCs). The other principal source of Ca2+ for signalling is the internal stores that are located primarily in the endoplasmic/sarcoplasmic reticulum (ER/SR), in which inositol-1,4,5-trisphosphate receptors (IP3Rs) or ryanodine receptors (RYRs) regulate the release of Ca2+. The principal activator of these channels is Ca2+ itself and this process of Ca2+-induced Ca2+ release is central to the mechanism of Ca2+ signalling. Various second messengers or modulators also control the release of Ca2+. IP3, which is generated by pathways using different isoforms of phospholipase C (PLCbeta, delta, epsilon, gamma and zeta), regulates the IP3Rs. Cyclic ADP-ribose (cADPR) releases Ca2+ via RYRs. Nicotinic acid adenine dinucleotide phosphate (NAADP) may activate a distinct Ca2+ release mechanism on separate acidic Ca2+ stores. Ca2+ release via the NAADP-sensitive mechanism may also feedback onto either RYRs or IP3Rs. cADPR and NAADP are generated by CD38. This enzyme might be sensitive to the cellular metabolism, as ATP and NADH inhibit it. The influx of Ca2+ from the environment or release from internal stores causes a very rapid and dramatic increase in cytoplasmic calcium concentration, which has been widely exploited for signal transduction. Some proteins, such as troponin C (TnC) involved in muscle contraction, directly bind to and sense Ca2+. However, in other cases Ca2+ is sensed through intermediate calcium sensors such as calmodulin (CALM).

Interactions and regulation (reference wiring, genes placed by orthology):
Key: -> activation, -| inhibition, => induced expression, =| repressed expression, --- binding, -+- dissociation, ..> indirect effect, -/- lost interaction, ... state change.
chrm3b group (chrm3b, chrm5a, adrb1, drd1b, htr4, htr5ab, htr6, adora2aa, adora2b, drd6b, drd5a, 135244904 [CHRM3], 135257180 [CHRM5], 135261308 [ADRB3], 135249732 [DRD1], si:dkey-247m21.3, 135254712 [HTR4], 135263654 [HTR4], 135241326 [HTR5], 135246109 [HTR7], 135234769 [ADORA2A], 135236513 [ADORA2B]) -> gnas group (gnas, gnal, 135235176 [GNAS], 135260984 [GNAL])
gnas group -> adcy1a group (adcy1a, adcy2a, adcy2b, adcy3a, adcy7, adcy8, 135260772 [ADCY1], 135256903 [ADCY3], 135255064 [ADCY7], si:dkey-206f10.1)
adcy1a group is linked to prkacba/135243560 [PKA]/135248655 [PKA] via 3',5'-Cyclic AMP
prkacba/135243560 [PKA]/135248655 [PKA] -| pln1 (phosphorylation)
pln1 -| atp2a2b group (atp2a2b, atp2a1, atp2a1l, atp2a3, atp2a2a, 135255955 [ATP2A])
atp2a2b group is linked to Calcium cation (relation type not given)
Calcium cation is linked to plcd1a group (plcd1a, 135240846 [PLCD], 135244163 [PLCD], 135260946 [PLCD]) and mcu (relation type not given)
plcd1a group is linked to itpr1b group (itpr1b, itpr2, itpr3, 135234279 [ITPR1]) via D-myo-Inositol 1,4,5-trisphosphate
plcd1a group is linked to prkcba group (prkcba, prkcg, 135249032 [PRKCA], 135243089 [PRKCB]) via Diacylglycerol
itpr1b group is linked to Calcium cation (relation type not given)
prkcba group is linked to Calcium cation (relation type not given)
atp2b2 group (atp2b2, atp2b4, atp2b1a, 135234787 [ATP2B], 135245634 [ATP2B]) is linked to Calcium cation (relation type not given)
stim1b/135236213 [STIM1]/135259425 [STIM2] -> orai1b/orai2/135264970 [ORAI1]
orai1b/orai2/135264970 [ORAI1] is linked to Calcium cation (relation type not given)
135236926 [SLN] -| atp2a2b group
The complex of vdac1 group (vdac1, vdac2, vdac3, 135250236 [VDAC1], 135239320 [VDAC3]) + slc25a6 group (slc25a6, slc25a5, slc25a4, 135262363 [SLC25A4S]) is linked to Calcium cation (relation type not given)
tnnc1b/135238432 [TNNC1] is linked to Calcium cation (relation type not given)
cacna1c group (cacna1c, cacna1fb, cacna1sa, 135238129 [CACNA1F], 135234879 [CACNA1S]) is linked to Calcium cation (relation type not given)
cacna1c group -> ryr1b group (ryr1b, ryr2a, 135263955 [RYR1], 135250381 [RYR3])
ryr1b group is linked to Calcium cation (relation type not given)
cacna1bb/cacna1ba/cacna1ea is linked to Calcium cation (relation type not given)
cacna1g is linked to Calcium cation (relation type not given)
grin1a group (grin1a, grin1b, grin2bb, grin2cb, grin3a, grin3bb, p2rx2, p2rx3b, p2rx3a, p2rx4a, p2rx4b, p2rx5, p2rx7, 135243579 [GRIN2B], 135243478 [GRIN2C], 135261567 [GRIN2D], 135257798 [GRIN3B], 135236053 [P2RX5]) is linked to Calcium cation (relation type not given)
phkg2 group (phkg2, phka2, phka1a, phkb, 135264183 [PHKG], 135242585 [PHKA_B]) --- calm3a group (calm3a, calml4b, calm2a, calm1a, calm3b, calm1b, 135237123 [CALM], 135247534 [CALM])
calm3a group -> mylka group (mylka, mylk5, mylk4b, mylk4a, 135237623 [MYLK], 135241785 [MYLK], 135255682 [MYLK]); pde1a group (pde1a, pde1ca, pde1cb, 135237682 [PDE1]); adcy3a group (adcy1a, adcy3a, adcy8, 135260772 [ADCY1], 135256903 [ADCY3], si:dkey-206f10.1)
calm3a group is linked to Calcium cation (relation type not given)
calm3a group --- nos1
ppp3r1b/135245063 [PPP3R] --- calm3a group
ppp3r1b/135245063 [PPP3R] -> nfatc1 group (nfatc1, nfatc2a, nfatc4, 135238405 [NFATC2]) (dephosphorylation)
camk1gb group (camk1gb, camk1b, camk1da, camk4, 135234322 [CAMK1], 135237995 [CAMK1], 135263599 [CAMK2], si:ch73-60h1.1) --- calm3a group
tgfa group (tgfa, pdgfd, pdgfc, fgf2, fgf5, fgf19, fgf23, vegfba, vegfab, vegfaa, vegfc, ngfb, mst1, 135243511 [PDGFA], 135249275 [PDGFA], 135254830 [PDGFC_D], 135262542 [FGF1], 135254560 [FGF2], 135245592 [FGF23], 135249854 [VEGFC_D], 135234970 [NGFB], 135233602 [GDNF]) -> egfra group (egfra, erbb2, pdgfra, pdgfrb, fgfr1b, fgfr1a, fgfr2, fgfr3, fgfr4, kdrl, flt1, flt4, kdr, ntrk1, ntrk2a, met, mst1ra, mst1rb, ret, 135252421 [EGFR], 135237602 [ERBB3], 135251772 [ERBB4], 135263605 [PDGFRB], 135250267 [FGFR4], 135239563 [NTRK2], 135246050 [MET])
egfra group -> plcg1/plcg2/135254174 [PLCG1]
plcg1/plcg2/135254174 [PLCG1] is linked to itpr1b group via D-myo-Inositol 1,4,5-trisphosphate
plcg1/plcg2/135254174 [PLCG1] is linked to prkcba group via Diacylglycerol
f2r group (f2r, chrm3b, adra1aa, adra1ba, adra1d, hrh1, agtr1b, grpr, cckbrb, cckar, cxcr4a, ntsr1, tacr1a, tacr2, tacr3a, oxtrb, oxtra, ptger1b, ptger1a, ptger1c, ptger3, ptafr, trhra, grm1b, grm1a, grm5b, grm5a, 135239310 [F2R], 135239545 [F2R], 135239632 [F2R], 135239882 [F2R], 135244904 [CHRM3], 135239778 [ADRA1A], 135249804 [ADRA1B], 135260067 [ADRA1D], 135250953 [HTR2], 135256679 [AGTR1], 135241143 [GRPR], 135240854 [CXCR4], 135237314 [NTSR1], 135239709 [TACR1], 135247719 [TACR2], 135260064 [TACR3], 135244964 [LHCGR], 135238348 [TRHR]) -> 135252375 [GNA11]
135252375 [GNA11] -> plcb2 group (plcb2, plcb3, plcb1, plcb4a, 135257721 [PLCB], 135257722 [PLCB])
plcb2 group is linked to itpr1b group via D-myo-Inositol 1,4,5-trisphosphate
plcb2 group is linked to prkcba group via Diacylglycerol
135249544 [IGH] -> plcg1/plcg2/135254174 [PLCG1]
plce1/135244567 [PLCE] is linked to itpr1b group via D-myo-Inositol 1,4,5-trisphosphate
plce1/135244567 [PLCE] is linked to prkcba group via Diacylglycerol
plce1/135244567 [PLCE] is linked to 3',5'-Cyclic AMP (relation type not given)
135259023 [PLCZ] is linked to itpr1b group via D-myo-Inositol 1,4,5-trisphosphate
135259023 [PLCZ] is linked to prkcba group via Diacylglycerol
casq2/135260603 [CASQ1]/135240972 [CASQ2] --- the complex of 135258049 [TRDN] + unm_hu7910 + ryr1b group
135256906 [PTK2B] is linked to Calcium cation (relation type not given)
135254233 [CD38]/135254234 [CD38] is linked to ryr1b group via Cyclic ADP-ribose
135254233 [CD38]/135254234 [CD38] is linked to ATP and NADH (relation type not given)
sphk2/135249053 [SPHK] is linked to Sphingosine 1-phosphate (relation type not given)
1-Phosphatidyl-1D-myo-inositol 3,5-bisphosphate is linked to mcoln1b/mcoln1a/mcoln2 (relation type not given)
mcoln1b/mcoln1a/mcoln2 is linked to Calcium cation (relation type not given)
itpkcb/itpka/itpkb is linked to Calcium cation (relation type not given)

Genes:
unm_hu7910 (135253555): aspartate beta-hydroxylase [K00476; EC 1.14.11.16]
phkg2 (135247702): phosphorylase kinase gamma subunit [K00871; EC 2.7.11.19]
135264183: phosphorylase kinase gamma subunit [K00871; EC 2.7.11.19]
135237623: myosin-light-chain kinase [K00907; EC 2.7.11.18]
mylka (135241426): myosin-light-chain kinase [K00907; EC 2.7.11.18]
135241785: myosin-light-chain kinase [K00907; EC 2.7.11.18]
mylk5 (135247763): myosin-light-chain kinase [K00907; EC 2.7.11.18]
mylk4b (135254009): myosin-light-chain kinase [K00907; EC 2.7.11.18]
135255682: myosin-light-chain kinase [K00907; EC 2.7.11.18]
mylk4a (135260903): myosin-light-chain kinase [K00907; EC 2.7.11.18]
itpkcb (135235651): 1D-myo-inositol-triphosphate 3-kinase [K00911; EC 2.7.1.127]
itpka (135255597): 1D-myo-inositol-triphosphate 3-kinase [K00911; EC 2.7.1.127]
itpkb (135257455): 1D-myo-inositol-triphosphate 3-kinase [K00911; EC 2.7.1.127]
plcg1 (135234221): phosphatidylinositol phospholipase C, gamma-1 [K01116; EC 3.1.4.11]
135254174: phosphatidylinositol phospholipase C, gamma-1 [K01116; EC 3.1.4.11]
135254233: ADP-ribosyl cyclase/cyclic ADP-ribose hydrolase 1-like [K01242; EC 3.2.2.6, 2.4.99.20]
135254234: ADP-ribosyl cyclase/cyclic ADP-ribose hydrolase 1-like [K01242; EC 3.2.2.6, 2.4.99.20]
calm3a (135235632): calmodulin [K02183]
135237123: calmodulin [K02183]
calml4b (135242072): calmodulin [K02183]
calm2a (135244658): calmodulin [K02183]
135247534: calmodulin [K02183]
calm1a (135248481): calmodulin [K02183]
calm3b (135251548): calmodulin [K02183]
calm1b (135257021): calmodulin [K02183]
135234970: nerve growth factor, beta [K02582]
ngfb (135238096): nerve growth factor, beta [K02582]
135249032: classical protein kinase C alpha type [K02677; EC 2.7.11.13]
ntrk1 (135263232): neurotrophic tyrosine kinase receptor type 1 [K03176; EC 2.7.10.1]
f2r (135233352): proteinase-activated receptor 1 [K03914]
135239310: proteinase-activated receptor 1-like [K03914]
135239545: proteinase-activated receptor 1-like [K03914]
135239632: proteinase-activated receptor 1-like [K03914]
135239882: proteinase-activated receptor 1-like [K03914]
135244904: muscarinic acetylcholine receptor M3 [K04131]
chrm3b (135247194): muscarinic acetylcholine receptor M3 [K04131]
chrm5a (135250429): muscarinic acetylcholine receptor M5 [K04133]
135257180: muscarinic acetylcholine receptor M5 [K04133]
135239778: adrenergic receptor alpha-1A [K04135]
adra1aa (135261328): adrenergic receptor alpha-1A [K04135]
135249804: adrenergic receptor alpha-1B [K04136]
adra1ba (135263655): adrenergic receptor alpha-1B [K04136]
adra1d (135254711): adrenergic receptor alpha-1D [K04137]
135260067: adrenergic receptor alpha-1D [K04137]
adrb1 (135247607): adrenergic receptor beta-1 [K04141]
135261308: beta-1 adrenergic receptor-like isoform X1 [K04143]
135249732: dopamine receptor D1 [K04144]
drd1b (135262737): dopamine receptor D1 [K04144]
hrh1 (135238278): histamine receptor H1 [K04149]
135250953: 5-hydroxytryptamine receptor 2A-like [K04157]
si:dkey-247m21.3 (135239326): 5-hydroxytryptamine receptor 4 [K04160]
htr4 (135251056): 5-hydroxytryptamine receptor 4 [K04160]
135254712: 5-hydroxytryptamine receptor 4 [K04160]
135263654: 5-hydroxytryptamine receptor 4 [K04160]
135241326: 5-hydroxytryptamine receptor 5 [K04161]
htr5ab (135253476): 5-hydroxytryptamine receptor 5 [K04161]
htr6 (135235048): 5-hydroxytryptamine receptor 6 [K04162]
135246109: 5-hydroxytryptamine receptor 7 [K04163]
agtr1b (135253251): angiotensin II receptor type 1 [K04166]
135256679: angiotensin II receptor type 1 [K04166]
135241143: gastrin-releasing peptide receptor [K04169]
grpr (135250606): gastrin-releasing peptide receptor [K04169]
135240854: C-X-C chemokine receptor type 4 [K04189]
cxcr4a (135250833): C-X-C chemokine receptor type 4 [K04189]
cckbrb (135250340): cholecystokinin A receptor [K04194]
cckar (135259424): cholecystokinin A receptor [K04194]
ntsr1 (135234021): neurotensin receptor 1 [K04211]
135237314: neurotensin receptor 1 [K04211]
135239709: tachykinin receptor 1 [K04222]
tacr1a (135264679): tachykinin receptor 1 [K04222]
tacr2 (135244467): tachykinin receptor 2 [K04223]
135247719: tachykinin receptor 2 [K04223]
tacr3a (135254704): tachykinin receptor 3 [K04224]
135260064: tachykinin receptor 3 [K04224]
oxtrb (135234318): oxytocin receptor [K04229]
oxtra (135237891): oxytocin receptor [K04229]
135244964: lutropin-choriogonadotropic hormone receptor [K04248]
ptger1b (135243548): prostaglandin E receptor 1 [K04258]
ptger1a (135248956): prostaglandin E receptor 1 [K04258]
ptger1c (135249317): prostaglandin E receptor 1 [K04258]
ptger3 (135253731): prostaglandin E receptor 3 [K04260]
135234769: adenosine receptor A2a [K04266]
adora2aa (135265030): adenosine receptor A2a [K04266]
135236513: adenosine receptor A2b [K04267]
adora2b (135263848): adenosine receptor A2b [K04267]
ptafr (135235685): platelet-activating factor receptor [K04279]
135238348: thyrotropin-releasing hormone receptor-like [K04282]
trhra (135257846): thyrotropin-releasing hormone receptor [K04282]
135243560: protein kinase A [K04345; EC 2.7.11.11]
135248655: protein kinase A [K04345; EC 2.7.11.11]
prkacba (135253741): protein kinase A [K04345; EC 2.7.11.11]
fgf5 (135264519): fibroblast growth factor 5 [K04358]
135243511: platelet-derived growth factor subunit A-like [K04359]
135249275: platelet-derived growth factor subunit A-like isoform X1 [K04359]
ntrk2a (135233489): neurotrophic tyrosine kinase receptor type 2 [K04360; EC 2.7.10.1]
135239563: neurotrophic tyrosine kinase receptor type 2 [K04360; EC 2.7.10.1]
135252421: epidermal growth factor receptor [K04361; EC 2.7.10.1]
egfra (135261047): epidermal growth factor receptor [K04361; EC 2.7.10.1]
fgfr1b (135239583): fibroblast growth factor receptor 1 [K04362; EC 2.7.10.1]
fgfr1a (135261262): fibroblast growth factor receptor 1 [K04362; EC 2.7.10.1]
pdgfra (135254039): platelet-derived growth factor receptor alpha [K04363; EC 2.7.10.1]
nfatc1 (135258132): nuclear factor of activated T-cells, cytoplasmic 1 [K04446]
135263599: calcium/calmodulin-dependent protein kinase type II subunit alpha-like [K04515; EC 2.7.11.17]
grm1b (135254505): metabotropic glutamate receptor 1 [K04603]
grm1a (135257601): metabotropic glutamate receptor 1 [K04603]
grm5b (135236139): metabotropic glutamate receptor 5 [K04604]
grm5a (135263155): metabotropic glutamate receptor 5 [K04604]
135235176: guanine nucleotide-binding protein G(s) subunit alpha [K04632]
gnas (135237704): guanine nucleotide-binding protein G(s) subunit alpha [K04632]
gnal (135252739): guanine nucleotide-binding protein G(olf) subunit alpha [K04633]
135260984: guanine nucleotide-binding protein G(olf) subunit alpha [K04633]
135252375: guanine nucleotide-binding protein subunit alpha-11 [K04635]
sphk2 (135233735): sphingosine kinase [K04718; EC 2.7.1.91]
135249053: sphingosine kinase [K04718; EC 2.7.1.91]
cacna1bb (135239875): voltage-dependent calcium channel N type alpha-1B [K04849]
cacna1ba (135265152): voltage-dependent calcium channel N type alpha-1B [K04849]
cacna1c (135259238): voltage-dependent calcium channel L type alpha-1C [K04850]
cacna1ea (135253692): voltage-dependent R-type calcium channel subunit alpha-1E [K04852]
cacna1fb (135234831): voltage-dependent calcium channel L type alpha-1F [K04853]
135238129: voltage-dependent calcium channel L type alpha-1F [K04853]
cacna1g (135248512): voltage-dependent calcium channel T type alpha-1G [K04854]
135234879: voltage-dependent calcium channel L type alpha-1S [K04857]
cacna1sa (135237513): voltage-dependent calcium channel L type alpha-1S [K04857]
135234279: inositol 1,4,5-triphosphate receptor type 1 [K04958]
itpr1b (135238436): inositol 1,4,5-triphosphate receptor type 1 [K04958]
itpr2 (135246038): inositol 1,4,5-triphosphate receptor type 2 [K04959]
itpr3 (135234847): inositol 1,4,5-triphosphate receptor type 3 [K04960]
ryr1b (135235554): ryanodine receptor 1 [K04961]
135263955: ryanodine receptor 1 [K04961]
ryr2a (135247230): ryanodine receptor 2 [K04962]
135250381: ryanodine receptor 3 isoform X1 [K04963]
mcoln1b (135243018): mucolipin 1 [K04992]
mcoln1a (135248963): mucolipin 1 [K04992]
mcoln2 (135253756): mucolipin 2 [K04993]
erbb2 (135247979): receptor tyrosine-protein kinase erbB-2 [K05083; EC 2.7.10.1]
135237602: receptor tyrosine-protein kinase erbB-3-like isoform X1 [K05084; EC 2.7.10.1]
135251772: receptor tyrosine-protein kinase erbB-4-like isoform X1 [K05085; EC 2.7.10.1]
pdgfrb (135249857): platelet-derived growth factor receptor beta [K05089; EC 2.7.10.1]
135263605: platelet-derived growth factor receptor beta [K05089; EC 2.7.10.1]
fgfr2 (135245227): fibroblast growth factor receptor 2 [K05093; EC 2.7.10.1]
fgfr3 (135254492): fibroblast growth factor receptor 3 [K05094; EC 2.7.10.1]
135250267: fibroblast growth factor receptor 4 [K05095; EC 2.7.10.1]
fgfr4 (135262620): fibroblast growth factor receptor 4 [K05095; EC 2.7.10.1]
kdrl (135251610): FMS-like tyrosine kinase 1 [K05096; EC 2.7.10.1]
flt1 (135253051): FMS-like tyrosine kinase 1 [K05096; EC 2.7.10.1]
flt4 (135250309): FMS-like tyrosine kinase 4 [K05097; EC 2.7.10.1]
kdr (135254045): kinase insert domain protein receptor [K05098; EC 2.7.10.1]
135246050: proto-oncogene tyrosine-protein kinase Met [K05099; EC 2.7.10.1]
met (135259110): proto-oncogene tyrosine-protein kinase Met [K05099; EC 2.7.10.1]
mst1ra (135234295): macrophage-stimulating 1 receptor [K05100; EC 2.7.10.1]
mst1rb (135238594): macrophage-stimulating 1 receptor [K05100; EC 2.7.10.1]
ret (135244772): proto-oncogene tyrosine-protein kinase Ret [K05126; EC 2.7.10.1]
grin1a (135239047): glutamate receptor ionotropic, NMDA 1 [K05208]
grin1b (135265160): glutamate receptor ionotropic, NMDA 1 [K05208]
135243579: glutamate receptor ionotropic, NMDA 2B [K05210]
grin2bb (135248886): glutamate receptor ionotropic, NMDA 2B [K05210]
135243478: glutamate receptor ionotropic, NMDA 2C [K05211]
grin2cb (135248473): glutamate receptor ionotropic, NMDA 2C [K05211]
135261567: glutamate receptor ionotropic, NMDA 2D-like [K05212]
grin3a (135239580): glutamate receptor ionotropic, NMDA 3A [K05213]
grin3bb (135252841): glutamate receptor ionotropic, NMDA 3B [K05214]
135257798: glutamate receptor ionotropic, NMDA 3B [K05214]
p2rx2 (135264769): P2X purinoceptor 2 [K05216]
p2rx3b (135255957): P2X purinoceptor 3 [K05217]
p2rx3a (135258491): P2X purinoceptor 3 [K05217]
p2rx4a (135239388): P2X purinoceptor 4 [K05218]
p2rx4b (135265035): P2X purinoceptor 4 [K05218]
135236053: P2X purinoceptor 5 [K05219]
p2rx5 (135263841): P2X purinoceptor 5 [K05219]
p2rx7 (135265033): P2X purinoceptor 7 [K05220]
vegfba (135250165): vascular endothelial growth factor A [K05448]
vegfab (135256900): vascular endothelial growth factor A [K05448]
vegfaa (135258506): vascular endothelial growth factor A [K05448]
135249854: vascular endothelial growth factor C-like [K05449]
vegfc (135254682): vascular endothelial growth factor C [K05449]
pdgfd (135235698): platelet derived growth factor C/D [K05450]
135254830: platelet derived growth factor C/D [K05450]
pdgfc (135259805): platelet derived growth factor C/D [K05450]
135233602: glial cell derived neurotrophic factor [K05452]
drd6b (135246047): dopamine receptor D5 [K05840]
drd5a (135259451): dopamine receptor D5 [K05840]
135234787: P-type Ca2+ transporter type 2B [K05850; EC 7.2.2.10]
atp2b2 (135237236): P-type Ca2+ transporter type 2B [K05850; EC 7.2.2.10]
atp2b4 (135238261): P-type Ca2+ transporter type 2B [K05850; EC 7.2.2.10]
135245634: P-type Ca2+ transporter type 2B [K05850; EC 7.2.2.10]
atp2b1a (135258934): P-type Ca2+ transporter type 2B [K05850; EC 7.2.2.10]
pln1 (135257513): phospholamban [K05852]
atp2a2b (135240219): P-type Ca2+ transporter type 2A [K05853; EC 7.2.2.10]
atp2a1 (135242942): P-type Ca2+ transporter type 2A [K05853; EC 7.2.2.10]
atp2a1l (135249187): P-type Ca2+ transporter type 2A [K05853; EC 7.2.2.10]
135255955: P-type Ca2+ transporter type 2A [K05853; EC 7.2.2.10]
atp2a3 (135263798): P-type Ca2+ transporter type 2A [K05853; EC 7.2.2.10]
atp2a2a (135265024): P-type Ca2+ transporter type 2A [K05853; EC 7.2.2.10]
135240846: 1-phosphatidylinositol 4,5-bisphosphate phosphodiesterase delta-4-like isoform X1 [K05857; EC 3.1.4.11]
135244163: 1-phosphatidylinositol 4,5-bisphosphate phosphodiesterase delta-3-A-like isoform X1 [K05857; EC 3.1.4.11]
plcd1a (135252678): 1-phosphatidylinositol 4,5-bisphosphate phosphodiesterase delta-1a isoform X1 [K05857; EC 3.1.4.11]
135260946: 1-phosphatidylinositol 4,5-bisphosphate phosphodiesterase delta-1-like isoform X1 [K05857; EC 3.1.4.11]
plcb2 (135250048): phosphatidylinositol phospholipase C, beta [K05858; EC 3.1.4.11]
plcb3 (135251554): phosphatidylinositol phospholipase C, beta [K05858; EC 3.1.4.11]
plcb1 (135252650): phosphatidylinositol phospholipase C, beta [K05858; EC 3.1.4.11]
plcb4a (135252662): phosphatidylinositol phospholipase C, beta [K05858; EC 3.1.4.11]
135257721: phosphatidylinositol phospholipase C, beta [K05858; EC 3.1.4.11]
135257722: phosphatidylinositol phospholipase C, beta [K05858; EC 3.1.4.11]
plcg2 (135254915): phosphatidylinositol phospholipase C, gamma-2 [K05859; EC 3.1.4.11]
135244567: phosphatidylinositol phospholipase C, epsilon [K05860; EC 3.1.4.11]
plce1 (135245966): phosphatidylinositol phospholipase C, epsilon [K05860; EC 3.1.4.11]
135259023: phosphatidylinositol phospholipase C, zeta [K05861; EC 3.1.4.11]
135250236: voltage-dependent anion channel protein 1 [K05862]
vdac1 (135262670): voltage-dependent anion channel protein 1 [K05862]
slc25a6 (135240457): solute carrier family 25 (mitochondrial adenine nucleotide translocator), member 4/5/6/31 [K05863]
slc25a5 (135251619): solute carrier family 25 (mitochondrial adenine nucleotide translocator), member 4/5/6/31 [K05863]
slc25a4 (135254663): solute carrier family 25 (mitochondrial adenine nucleotide translocator), member 4/5/6/31 [K05863]
135262363: solute carrier family 25 (mitochondrial adenine nucleotide translocator), member 4/5/6/31 [K05863]
tnnc1b (135237122): troponin C, slow skeletal and cardiac muscles [K05865]
135238432: troponin C, slow skeletal and cardiac muscles [K05865]
camk4 (135240116): calcium/calmodulin-dependent protein kinase IV [K05869; EC 2.7.11.17]
si:ch73-60h1.1 (135252832): calcium/calmodulin-dependent protein kinase IV [K05869; EC 2.7.11.17]
135256906: focal adhesion kinase 2 [K05871; EC 2.7.10.2]
ppp3r1b (135244354): serine/threonine-protein phosphatase 2B regulatory subunit [K06268]
135245063: serine/threonine-protein phosphatase 2B regulatory subunit [K06268]
135249544: immunoglobulin heavy chain [K06856]
phka2 (135240377): phosphorylase kinase alpha/beta subunit [K07190]
135242585: phosphorylase kinase alpha/beta subunit [K07190]
phka1a (135251210): phosphorylase kinase alpha/beta subunit [K07190]
phkb (135255696): phosphorylase kinase alpha/beta subunit [K07190]
adcy1a (135254167): adenylate cyclase 1 [K08041; EC 4.6.1.1]
135260772: adenylate cyclase 1 [K08041; EC 4.6.1.1]
adcy2a (135259973): adenylate cyclase 2 [K08042; EC 4.6.1.1]
adcy2b (135261462): adenylate cyclase 2 [K08042; EC 4.6.1.1]
135256903: adenylate cyclase 3 [K08043; EC 4.6.1.1]
adcy3a (135258335): adenylate cyclase 3 [K08043; EC 4.6.1.1]
adcy7 (135242338): adenylate cyclase 7 [K08047; EC 4.6.1.1]
135255064: adenylate cyclase 7 [K08047; EC 4.6.1.1]
si:dkey-206f10.1 (135256936): adenylate cyclase 8 [K08048; EC 4.6.1.1]
adcy8 (135261026): adenylate cyclase 8 [K08048; EC 4.6.1.1]
tgfa (135233798): transforming growth factor, alpha [K08774]
135234322: calcium/calmodulin-dependent protein kinase I [K08794; EC 2.7.11.17]
camk1gb (135234920): calcium/calmodulin-dependent protein kinase I [K08794; EC 2.7.11.17]
camk1b (135237250): calcium/calmodulin-dependent protein kinase I [K08794; EC 2.7.11.17]
135237995: calcium/calmodulin-dependent protein kinase I [K08794; EC 2.7.11.17]
camk1da (135258892): calcium/calmodulin-dependent protein kinase I [K08794; EC 2.7.11.17]
nos1 (135264797): nitric-oxide synthase, brain [K13240; EC 1.14.13.39]
135237682: calcium/calmodulin-dependent 3',5'-cyclic nucleotide phosphodiesterase [K13755; EC 3.1.4.17]
pde1a (135250715): calcium/calmodulin-dependent 3',5'-cyclic nucleotide phosphodiesterase [K13755; EC 3.1.4.17]
pde1ca (135253861): calcium/calmodulin-dependent 3',5'-cyclic nucleotide phosphodiesterase [K13755; EC 3.1.4.17]
pde1cb (135260463): calcium/calmodulin-dependent 3',5'-cyclic nucleotide phosphodiesterase [K13755; EC 3.1.4.17]
vdac2 (135243153): voltage-dependent anion channel protein 2 [K15040]
135239320: voltage-dependent anion channel protein 3 [K15041]
vdac3 (135264642): voltage-dependent anion channel protein 3 [K15041]
orai1b (135239349): calcium release-activated calcium channel protein 1 [K16056]
135264970: calcium release-activated calcium channel protein 1 [K16056]
orai2 (135263883): calcium release-activated calcium channel protein 2 [K16057]
135236213: stromal interaction molecule 1 [K16059]
stim1b (135264121): stromal interaction molecule 1 [K16059]
nfatc2a (135234516): nuclear factor of activated T-cells, cytoplasmic 2 [K17332]
135238405: nuclear factor of activated T-cells, cytoplasmic 2 [K17332]
nfatc4 (135260606): nuclear factor of activated T-cells, cytoplasmic 4 [K17334]
135259425: stromal interaction molecule 2 [K18196]
135262542: fibroblast growth factor 1 [K18496]
135254560: fibroblast growth factor 2 [K18497]
fgf2 (135259510): fibroblast growth factor 2 [K18497]
135243089: classical protein kinase C beta type [K19662; EC 2.7.11.13]
prkcba (135248252): classical protein kinase C beta type [K19662; EC 2.7.11.13]
prkcg (135240194): classical protein kinase C gamma type [K19663; EC 2.7.11.13]
mcu (135244563): calcium uniporter protein, mitochondrial [K20858]
135245592: fibroblast growth factor 23 [K22428]
fgf23 (135259039): fibroblast growth factor 23 [K22428]
fgf19 (135242429): fibroblast growth factor 19 [K22603]
135236926: sarcolipin [K22642]
mst1 (135234075): hepatocyte growth factor-like protein [K23441]
135240972: calsequestrin 2 [K23445]
casq2 (135250893): calsequestrin 2 [K23445]
135258049: triadin [K23449]
135260603: calsequestrin-1-like [K23468]
